A KEGG organism pathway
Organism: Microcebus murinus (gray mouse lemur) (Eukaryotes > Animals > Mammals > Primates)
The steps and any description are KEGG's general ones. This genome's genes are matched to them by orthology.

[Interactions and regulation (reference wiring, genes placed by orthology)]
- Cholic acid/Chenodeoxycholate/Taurocholate binds NR1H4.
- NR1H4 binds RXRA.
- NR1H4 induces expression of NR0B2, ABCB11 and ABCC2.
- NR0B2 represses expression of CYP7A1, SLCO1A2/SLCO1B3 and SLC10A1.
- NR1H4 induces expression of ABCB4 and the complex of SLC51A + SLC51B.
- SCTR activates GNAS/105874520 [GNAS].
- GNAS/105874520 [GNAS] activates ADCY1 group (ADCY1, ADCY2, ADCY3, ADCY4, ADCY5, ADCY6, ADCY7, ADCY8, ADCY9).
- ADCY1 group activates 3',5'-Cyclic AMP.
- 3',5'-Cyclic AMP activates PRKACA/PRKACB.
- PRKACA/PRKACB activates CFTR.

[Genes]
- EPHX1 (105863794): epoxide hydrolase 1 [K01253; EC 3.3.2.9]
- SLCO1A2 (105882812): solute carrier organic anion transporter family member 1A2 [K03460]
- SLCO1B3 (105882814): solute carrier organic anion transporter family member 1B3 [K05043]
- SLC10A1 (105880274): sodium/bile acid cotransporter [K14341]
- SLC22A7 (105875819): solute carrier family 22 member 7 isoform X1 [K08204]
- SLC22A8 (105878566): solute carrier family 22 member 8 isoform X1 [K08205]
- SLC22A1 (105868589): solute carrier family 22 member 1 [K08198]
- HMGCR (105881833): 3-hydroxy-3-methylglutaryl-Coenzyme A reductase isoform X1 [K00021; EC 1.1.1.34]
- SCARB1 (105880850): scavenger receptor class B member 1 isoform X1 [K13885]
- LDLR (105885441): LOW QUALITY PROTEIN: low-density lipoprotein receptor [K12473]
- NCEH1 (105855431): neutral cholesterol ester hydrolase 1 isoform X2 [K14349; EC 3.1.1.-]
- CYP7A1 (105885233): cholesterol 7alpha-monooxygenase [K00489; EC 1.14.14.23]
- NR1H4 (105883957): bile acid receptor isoform X1 [K08537]
- RXRA (105880812): retinoic acid receptor RXR-alpha isoform X1 [K08524]
- NR0B2 (105863508): nuclear receptor subfamily 0 group B member 2 [K08563]
- 105883051: glucuronosyltransferase [K00699; EC 2.4.1.17]
- 105883080: glucuronosyltransferase [K00699; EC 2.4.1.17]
- 105883081: glucuronosyltransferase [K00699; EC 2.4.1.17]
- 105883083: glucuronosyltransferase [K00699; EC 2.4.1.17]
- 105883084: glucuronosyltransferase [K00699; EC 2.4.1.17]
- 105883085: glucuronosyltransferase [K00699; EC 2.4.1.17]
- 105883086: glucuronosyltransferase [K00699; EC 2.4.1.17]
- 105869279: glucuronosyltransferase [K00699; EC 2.4.1.17]
- 105869299: glucuronosyltransferase [K00699; EC 2.4.1.17]
- 105869304: glucuronosyltransferase [K00699; EC 2.4.1.17]
- 105886128: glucuronosyltransferase [K00699; EC 2.4.1.17]
- 105886138: glucuronosyltransferase [K00699; EC 2.4.1.17]
- 105886140: glucuronosyltransferase [K00699; EC 2.4.1.17]
- 105886142: glucuronosyltransferase [K00699; EC 2.4.1.17]
- 105886143: glucuronosyltransferase [K00699; EC 2.4.1.17]
- 105886144: glucuronosyltransferase [K00699; EC 2.4.1.17]
- 109729189: glucuronosyltransferase [K00699; EC 2.4.1.17]
- 109729208: glucuronosyltransferase [K00699; EC 2.4.1.17]
- 109730987: glucuronosyltransferase [K00699; EC 2.4.1.17]
- 105864507: glucuronosyltransferase [K00699; EC 2.4.1.17]
- 105864508: glucuronosyltransferase [K00699; EC 2.4.1.17]
- 105868193: bile salt sulfotransferase-like isoform X1 [K11822; EC 2.8.2.14]
- 105868194: bile salt sulfotransferase-like isoform X1 [K11822; EC 2.8.2.14]
- SULT2A1 (105869600): bile salt sulfotransferase [K11822; EC 2.8.2.14]
- 105873827: bile salt sulfotransferase-like [K11822; EC 2.8.2.14]
- SLC27A5 (105864502): bile acyl-CoA synthetase [K08748; EC 6.2.1.7]
- BAAT (105873759): bile acid-CoA:amino acid N-acyltransferase isoform X1 [K00659; EC 2.3.1.65, 3.1.2.27, 3.1.2.2]
- 105873760: acyl-coenzyme A amino acid N-acyltransferase 2-like isoform X1 [K00659; EC 2.3.1.65, 3.1.2.27, 3.1.2.2]
- CYP3A211 (105868328): cytochrome P450 family 3 subfamily A4 [K17689; EC 1.14.13.32, 1.14.14.55, 1.14.14.56, 1.14.14.57, 1.14.14.73, 1.14.14.-]
- CYP3A5 (105868331): cytochrome P450 family 3 subfamily A4 [K17689; EC 1.14.13.32, 1.14.14.55, 1.14.14.56, 1.14.14.57, 1.14.14.73, 1.14.14.-]
- AQP9 (105881396): aquaporin-9 isoform X1 [K09877]
- 105879706: aquaporin-8-like [K09869]
- AQP8 (105879707): aquaporin-8 [K09869]
- ABCG5 (105866816): ATP-binding cassette sub-family G member 5 [K05683]
- ABCG8 (105866808): ATP-binding cassette sub-family G member 8 isoform X3 [K05684]
- ABCB11 (105880681): bile salt export pump [K05664]
- ABCC2 (105873414): canalicular multispecific organic anion transporter 1 [K05666]
- ABCG2 (105876362): ATP-binding cassette sub-family G member 2 [K05681]
- CA2 (105876545): carbonic anhydrase 2 [K18245; EC 4.2.1.1]
- SLC4A2 (105883167): anion exchange protein 2 isoform X1 [K13855]
- ABCB1 (105879365): multidrug resistance protein 1 [K05658; EC 7.6.2.2]
- ABCB4 (105879325): phosphatidylcholine translocator ABCB4 isoform X1 [K05659; EC 7.6.2.2]
- SLC9A1 (105863538): sodium/hydrogen exchanger 1 isoform X1 [K05742]
- SLC4A5 (105884593): electrogenic sodium bicarbonate cotransporter 4 isoform X1 [K13857]
- ABCC3 (105885123): canalicular multispecific organic anion transporter 2 isoform X1 [K05667]
- ABCC4 (105874161): multidrug resistance-associated protein 4 isoform X1 [K05673]
- SLC51A (105879825): organic solute transporter subunit alpha isoform X1 [K14360]
- SLC51B (105868153): organic solute transporter subunit beta [K14361]
- KCNN2 (105870846): small conductance calcium-activated potassium channel protein 2 isoform X1 [K04943]
- ATP1A3 (105867991): sodium/potassium-transporting ATPase subunit alpha-3 [K01539; EC 7.2.2.13]
- ATP1A4 (105862683): sodium/potassium-transporting ATPase subunit alpha-4 isoform X1 [K01539; EC 7.2.2.13]
- ATP1A1 (105869763): sodium/potassium-transporting ATPase subunit alpha-1 [K01539; EC 7.2.2.13]
- 105862687: sodium/potassium-transporting ATPase subunit alpha [K01539; EC 7.2.2.13]
- ATP1B1 (105881918): sodium/potassium-transporting ATPase subunit beta-1 [K01540]
- 105862220: sodium/potassium-transporting ATPase subunit beta [K01540]
- ATP1B3 (105870050): sodium/potassium-transporting ATPase subunit beta-3 [K01540]
- ATP1B2 (105877507): sodium/potassium-transporting ATPase subunit beta-2 [K01540]
- ATP1B4 (105856969): protein ATP1B4 isoform X1 [K01540]
- FXYD2 (105876068): sodium/potassium-transporting ATPase subunit gamma isoform X1 [K01538]
- SCTR (105862666): secretin receptor isoform X1 [K04588]
- GNAS (105874518): guanine nucleotide-binding protein G(s) subunit alpha [K04632]
- 105874520: guanine nucleotide-binding protein G(s) subunit alpha [K04632]
- ADCY1 (105870668): LOW QUALITY PROTEIN: adenylate cyclase type 1 [K08041; EC 4.6.1.1]
- ADCY2 (105859934): adenylate cyclase type 2 [K08042; EC 4.6.1.1]
- ADCY3 (105884349): adenylate cyclase type 3 [K08043; EC 4.6.1.1]
- ADCY4 (105866617): adenylate cyclase type 4 isoform X1 [K08044; EC 4.6.1.1]
- ADCY5 (105879870): LOW QUALITY PROTEIN: adenylate cyclase type 5 [K08045; EC 4.6.1.1]
- ADCY6 (105867497): adenylate cyclase type 6 isoform X1 [K08046; EC 4.6.1.1]
- ADCY7 (105884745): adenylate cyclase type 7 isoform X1 [K08047; EC 4.6.1.1]
- ADCY8 (105882731): adenylate cyclase type 8 isoform X1 [K08048; EC 4.6.1.1]
- ADCY9 (105859653): adenylate cyclase type 9 isoform X2 [K08049; EC 4.6.1.1]
- PRKACA (105867963): cAMP-dependent protein kinase catalytic subunit alpha isoform X1 [K04345; EC 2.7.11.11]
- PRKACB (105861780): cAMP-dependent protein kinase catalytic subunit beta isoform X2 [K04345; EC 2.7.11.11]
- CFTR (105869370): cystic fibrosis transmembrane conductance regulator isoform X1 [K05031; EC 5.6.1.6]
- SLC4A4 (105883057): electrogenic sodium bicarbonate cotransporter 1 isoform X1 [K13575]
- AQP4 (105857809): aquaporin-4 [K09866]
- AQP1 (105855105): aquaporin-1 [K09864]
- SLC10A2 (105864274): ileal sodium/bile acid cotransporter [K14342]
- 105862777: solute carrier family 5 (sodium/glucose cotransporter), member 1 [K14158]
- SLC5A1 (105870973): sodium/glucose cotransporter 1 [K14158]
- SLC9A3 (105876471): sodium/hydrogen exchanger 3 [K12040]
- SLC2A1 (105862274): solute carrier family 2, facilitated glucose transporter member 1 [K07299]

[Compounds on the reference map, across all species]
H2O; CO2; Acetyl-CoA; 2-Oxoglutarate; D-Glucose; Glutathione; H+; Choline; Cholesterol; Potassium cation; HCO3-; Spermidine; L-Carnitine; Urate; Bilirubin; Folate; 3',5'-Cyclic AMP; Prostaglandin E2; Prostaglandin F2alpha; Cholic acid; Cl-; Cortisol; Spermine; Serotonin; Salicylate; Phospholipid; 3',5'-Cyclic GMP; Sodium cation; Carbonic acid; Aspirin; Ouabain; Etoposide; Thyroxine; Pravastatin; Glycocholate; Methotrexate; Acetylcholine; Leukotriene B4; Leukotriene C4; 6-Mercaptopurine; Triiodothyronine; Chenodeoxycholate; Cholesterol ester; Estrone 3-sulfate; 1-Methylnicotinamide; beta-D-Glucuronoside; Taurolithocholate sulfate; Dopamine; Lithocholic acid; Deoxycholic acid; Dehydroepiandrosterone sulfate; Taurocholate; Microcystin LR; Taurochenodeoxycholate; Glycochenodeoxycholate; Estradiol-17beta 3-glucuronide; Penicillin G; Thromboxane B2; Quinine; Tetracycline; Rifampicin; Acetaminophen; Aciclovir; Cefazolin; Ceftizoxime; Digoxin; Fexofenadine; Fluvastatin; Indinavir; Lamivudine; Metformin; Valacyclovir; Valproic acid; Vinblastine; Zalcitabine; Zidovudine; Ritonavir; Paclitaxel; Tetraethylammonium; 5-FU; Levofloxacin; Cerivastatin; Estradiol-17beta 3-sulfate; Phalloidin; Ochratoxin A; Topotecan; Docetaxel anhydrous; Glucuronosyletoposide; Adefovir; 1-Methyl-4-phenylpyridinium; Sulfobromophthalein; BQ 123; Cephaloridine; Saquinavir mesylate; Cholecystokinin-8; Morphine-6-glucuronide; Morphine-3-glucuronide

This pathway is Bile secretion - Microcebus murinus (gray mouse lemur).
KEGG pathway mmur04976
Class: Organismal Systems > Digestive system

Bile is a vital secretion, essential for digestion and absorption of fats and fat-soluble vitamins in the small intestine. Moreover, bile is an important route of elimination for excess cholesterol and many waste product, bilirubin, drugs and toxic compounds. Bile secretion depends on the function of membrane transport systems in hepatocytes and cholangiocytes and on the structural and functional integrity of the biliary tree. The hepatocytes generate the so-called primary bile in their canaliculi. Cholangiocytes modify the canalicular bile by secretory and reabsorptive processes as bile passes through the bile ducts. The main solutes in bile are bile acids, which stimulate bile secretion osmotically, as well as facilitate the intestinal absorption of dietary lipids by their detergent properties. Bile acids are also important signalling molecules. Through the activation of nuclear receptors, they regulate their own synthesis and transport rates.

[Related pathways]
- Primary bile acid biosynthesis; Endocytosis; Tight junction; Fat digestion and absorption
